One subsystem of EMBL GEMs Janibacter limosus NBRC 16128, a genome-scale metabolic model of Janibacter limosus NBRC 16128: 50 reactions and 13 genes.
The model file names no subsystems; reactions are grouped by the subsystem or pathway that their identifiers have in BiGG, VMH, KEGG or MetaCyc, so a group may be only a fragment of its pathway.

1. 2-acyl-glycerophospho-ethanolamine acyltransferase (n-C12:0)
   2-Acyl-sn-glycero-3-phosphoethanolamine (n-C12:0) + ATP + Dodecanoate (n-C12:0) -> AMP + Phosphatidylethanolamine (didodecanoyl, n-C12:0) + Diphosphate  (cytosol)
   Genes: WP_068266082.1

2. 2-acyl-glycerophospho-ethanolamine acyltransferase (n-C14:0)
   2-Acyl-sn-glycero-3-phosphoethanolamine (n-C14:0) + ATP + Tetradecanoate (n-C14:0) -> AMP + Phosphatidylethanolamine (ditetradecanoyl, n-C14:0) + Diphosphate  (cytosol)
   Genes: WP_068266082.1

3. 2-acyl-glycerophospho-ethanolamine acyltransferase (n-C14:1)
   2-Acyl-sn-glycero-3-phosphoethanolamine (n-C14:1) + ATP + Tetradecenoate (n-C14:1) -> AMP + Phosphatidylethanolamine (ditetradec-7-enoyl, n-C14:1) + Diphosphate  (cytosol)
   Genes: WP_068266082.1

4. 2-acyl-glycerophospho-ethanolamine acyltransferase (n-C16:1)
   2-Acyl-sn-glycero-3-phosphoethanolamine (n-C16:1) + ATP + Hexadecenoate (n-C16:1) -> AMP + Phosphatidylethanolamine (dihexadec-9enoyl, n-C16:1) + Diphosphate  (cytosol)
   Genes: WP_068266082.1

5. 2-acyl-glycerophospho-glycerol acyltransferase (n-C12:0)
   2-Acyl-sn-glycero-3-phosphoglycerol (n-C12:0) + ATP + Dodecanoate (n-C12:0) -> AMP + Phosphatidylglycerol (didodecanoyl, n-C12:0) + Diphosphate  (cytosol)
   Genes: WP_068266082.1

6. 2-acyl-glycerophospho-glycerol acyltransferase (n-C14:0)
   2-Acyl-sn-glycero-3-phosphoglycerol (n-C14:0) + ATP + Tetradecanoate (n-C14:0) -> AMP + Phosphatidylglycerol (ditetradecanoyl, n-C14:0) + Diphosphate  (cytosol)
   Genes: WP_068266082.1

7. 2-acyl-glycerophospho-glycerol acyltransferase (n-C14:1)
   2-Acyl-sn-glycero-3-phosphoglycerol (n-C14:1) + ATP + Tetradecenoate (n-C14:1) -> AMP + Phosphatidylglycerol (ditetradec-7-enoyl, n-C14:1) + Diphosphate  (cytosol)
   Genes: WP_068266082.1

8. 2-acyl-glycerophospho-glycerol acyltransferase (n-C16:1)
   2-Acyl-sn-glycero-3-phosphoglycerol (n-C16:1) + ATP + Hexadecenoate (n-C16:1) -> AMP + Phosphatidylglycerol (dihexadec-9-enoyl, n-C16:1) + Diphosphate  (cytosol)
   Genes: WP_068266082.1

9. Acyl-(acyl carrier protein):phosphate acyltransferase (C18:1)
   H+ + Cis-octadec-11-enoyl-[acyl-carrier protein] (n-C18:1) + Phosphate -> Acyl carrier protein + Octadecanoyl-phosphate (n-C18:1)  (cytosol)

10. Acylphosphatase (C18:1)
   H2O + Octadecanoyl-phosphate (n-C18:1) -> 2 H+ + Octadecenoate (n-C18:1) + Phosphate  (cytosol)
   Genes: WP_068265629.1

11. 2-acyl-glycerophospho-ethanolamine acyltransferase (n-C18:1)
   2-Acyl-sn-glycero-3-phosphoethanolamine (n-C18:1) + ATP + Octadecenoate (n-C18:1) -> AMP + Phosphatidylethanolamine (dioctadec-11-enoyl, n-C18:1) + Diphosphate  (cytosol)
   Genes: WP_068266082.1

12. 2-acyl-glycerophospho-glycerol acyltransferase (n-C18:1)
   2-Acyl-sn-glycero-3-phosphoglycerol (n-C18:1) + ATP + Octadecenoate (n-C18:1) -> AMP + Phosphatidylglycerol (dioctadec-11-enoyl, n-C18:1) + Diphosphate  (cytosol)
   Genes: WP_068266082.1

13. Glycerophosphodiester phosphodiesterase (Glycerophosphocholine), EC 3.1.4.46
   Sn-Glycero-3-phosphocholine + H2O -> Choline + Glycerol 3-phosphate + H+  (periplasm)
   Genes: WP_084349127.1

14. Lysophospholipase L2 (2-acylglycerophosphoethanolamine, n-C16:0), EC 3.1.1.5
   2-Acyl-sn-glycero-3-phosphoethanolamine (n-C16:0) + H2O -> Sn-Glycero-3-phosphoethanolamine + H+ + Hexadecanoate (n-C16:0)  (cytosol)
   Genes: WP_084349351.1

15. Glycerophosphodiester phosphodiesterase (Glycerophosphoethanolamine), EC 3.1.4.46
   Sn-Glycero-3-phosphoethanolamine + H2O -> Ethanolamine + Glycerol 3-phosphate + H+  (cytosol)
   Genes: WP_084349092.1 or WP_084349127.1 or WP_084349464.1

16. Glycerol-3-phosphate acyltransferase (C16:0), EC 2.3.1.15
   Glycerol 3-phosphate + Palmitoyl-ACP (n-C16:0ACP) -> 1-hexadecanoyl-sn-glycerol 3-phosphate + Acyl carrier protein  (cytosol)

17. 1-hexadecanoyl-sn-glycerol 3-phosphate O-acyltransferase (n-C16:0), EC 2.3.1.51
   1-hexadecanoyl-sn-glycerol 3-phosphate + Palmitoyl-ACP (n-C16:0ACP) -> Acyl carrier protein + 1,2-dihexadecanoyl-sn-glycerol 3-phosphate  (cytosol)
   Genes: WP_068263769.1 or WP_068265503.1

18. CDP-diacylglycerol synthetase (n-C16:0), EC 2.7.7.41
   CTP + H+ + 1,2-dihexadecanoyl-sn-glycerol 3-phosphate -> CDP-1,2-dihexadecanoylglycerol + Diphosphate  (cytosol)
   Genes: WP_084349297.1

19. Phosphatidylglycerol synthase (n-C16:0), EC 2.7.8.5
   CDP-1,2-dihexadecanoylglycerol + Glycerol 3-phosphate -> CMP + H+ + Phosphatidylglycerophosphate (dihexadecanoyl, n-C16:0)  (cytosol)
   Genes: WP_068261056.1

20. Phosphatidylserine syntase (n-C16:0), EC 2.7.8.8
   CDP-1,2-dihexadecanoylglycerol + L-Serine -> CMP + H+ + Phosphatidylserine (dihexadecanoyl, n-C16:0)  (cytosol)

21. Phosphatidylserine decarboxylase (n-C16:0), EC 4.1.1.65
   H+ + Phosphatidylserine (dihexadecanoyl, n-C16:0) -> CO2 + Phosphatidylethanolamine (dihexadecanoyl, n-C16:0)  (cytosol)

22. Glycerol-3-phosphate acyltransferase (C18:0), EC 2.3.1.15
   Glycerol 3-phosphate + Octadecanoyl-ACP (n-C18:0ACP) -> 1-octadecanoyl-sn-glycerol 3-phosphate + Acyl carrier protein  (cytosol)

23. 1-octadecanoyl-sn-glycerol 3-phosphate O-acyltransferase (n-C18:0), EC 2.3.1.51
   1-octadecanoyl-sn-glycerol 3-phosphate + Octadecanoyl-ACP (n-C18:0ACP) -> Acyl carrier protein + 1,2-dioctadecanoyl-sn-glycerol 3-phosphate  (cytosol)

24. CDP-diacylglycerol synthetase (n-C18:0), EC 2.7.7.41
   CTP + H+ + 1,2-dioctadecanoyl-sn-glycerol 3-phosphate -> CDP-1,2-dioctadecanoylglycerol + Diphosphate  (cytosol)

25. Phosphatidylserine syntase (n-C18:0), EC 2.7.8.8
   CDP-1,2-dioctadecanoylglycerol + L-Serine -> CMP + H+ + Phosphatidylserine (dioctadecanoyl, n-C18:0)  (cytosol)

26. Phosphatidylserine decarboxylase (n-C18:0), EC 4.1.1.65
   H+ + Phosphatidylserine (dioctadecanoyl, n-C18:0) -> CO2 + Phosphatidylethanolamine (dioctadecanoyl, n-C18:0)  (cytosol)

27. Glycerol-3-phosphate dehydrogenase (NAD), EC 1.1.1.94
   Glycerol 3-phosphate + NAD+ <-> Dihydroxyacetone phosphate + H+ + NADH  (cytosol)
   Genes: WP_068261733.1 or WP_068262709.1 or WP_068266232.1

28. 2-acyl-glycerophospho-ethanolamine acyltransferase (n-C16:0), EC 2.3.1.40
   2-Acyl-sn-glycero-3-phosphoethanolamine (n-C16:0) + ATP + Hexadecanoate (n-C16:0) -> AMP + Phosphatidylethanolamine (dihexadecanoyl, n-C16:0) + Diphosphate  (cytosol)
   Genes: WP_068266082.1

29. 2-acyl-glycerophospho-glycerol acyltransferase (n-C16:0)
   2-Acyl-sn-glycero-3-phosphoglycerol (n-C16:0) + ATP + Hexadecanoate (n-C16:0) -> AMP + Phosphatidylglycerol (dihexadecanoyl, n-C16:0) + Diphosphate  (cytosol)
   Genes: WP_068266082.1

30. Lysophospholipase L2 (2-acylglycerophosphoethanolamine, n-C18:0), EC 3.1.1.5
   2-Acyl-sn-glycero-3-phosphoethanolamine (n-C18:0) + H2O -> Sn-Glycero-3-phosphoethanolamine + H+ + Octadecanoate (n-C18:0)  (cytosol)
   Genes: WP_084349351.1

31. 2-acyl-glycerophospho-ethanolamine acyltransferase (n-C18:0), EC 2.3.1.40
   2-Acyl-sn-glycero-3-phosphoethanolamine (n-C18:0) + ATP + Octadecanoate (n-C18:0) -> AMP + Phosphatidylethanolamine (dioctadecanoyl, n-C18:0) + Diphosphate  (cytosol)
   Genes: WP_068266082.1

32. 2-acyl-glycerophospho-glycerol acyltransferase (n-C18:0)
   2-Acyl-sn-glycero-3-phosphoglycerol (n-C18:0) + ATP + Octadecanoate (n-C18:0) -> AMP + Phosphatidylglycerol (dioctadecanoyl, n-C18:0) + Diphosphate  (cytosol)
   Genes: WP_068266082.1

33. Lysophospholipase L2 (2-acylglycerophosphoglycerol, n-C16:0)
   2-Acyl-sn-glycero-3-phosphoglycerol (n-C16:0) + H2O -> Glycerophosphoglycerol + H+ + Hexadecanoate (n-C16:0)  (cytosol)

34. Glycerophosphodiester phosphodiesterase (Glycerophosphoglycerol), EC 3.1.4.46
   Glycerophosphoglycerol + H2O -> Glycerol + Glycerol 3-phosphate + H+  (cytosol)
   Genes: WP_084349092.1 or WP_084349127.1

35. Phosphatidylglycerol phosphate phosphatase (periplasm, n-C16:0), EC 3.1.3.27
   H2O + Phosphatidylglycerophosphate (dihexadecanoyl, n-C16:0) -> Phosphatidylglycerol (dihexadecanoyl, n-C16:0) + Phosphate  (periplasm)

36. Phospholipase A1 (phosphatidylglycerol, n-C16:0) (periplasm)
   H2O + Phosphatidylglycerol (dihexadecanoyl, n-C16:0) -> 2-Acyl-sn-glycero-3-phosphoglycerol (n-C16:0) + H+ + Hexadecanoate (n-C16:0)  (periplasm)

37. Phospholipase A1 (phosphatidylethanolamine, n-C12:0) (periplasm)
   H2O + Phosphatidylethanolamine (didodecanoyl, n-C12:0) -> 2-Acyl-sn-glycero-3-phosphoethanolamine (n-C12:0) + Dodecanoate (n-C12:0) + H+  (periplasm)

38. Phospholipase A1 (phosphatidylethanolamine, n-C14:0) (periplasm)
   H2O + Phosphatidylethanolamine (ditetradecanoyl, n-C14:0) -> 2-Acyl-sn-glycero-3-phosphoethanolamine (n-C14:0) + H+ + Tetradecanoate (n-C14:0)  (periplasm)

39. Phospholipase A1 (phosphatidylethanolamine, n-C14:1) (periplasm)
   H2O + Phosphatidylethanolamine (ditetradec-7-enoyl, n-C14:1) -> 2-Acyl-sn-glycero-3-phosphoethanolamine (n-C14:1) + H+ + Tetradecenoate (n-C14:1)  (periplasm)

40. Phospholipase A1 (phosphatidylethanolamine, n-C16:0) (periplasm), EC 3.1.1.32
   H2O + Phosphatidylethanolamine (dihexadecanoyl, n-C16:0) -> 2-Acyl-sn-glycero-3-phosphoethanolamine (n-C16:0) + H+ + Hexadecanoate (n-C16:0)  (periplasm)

41. Phospholipase A1 (phosphatidylethanolamine, n-C16:1) (periplasm)
   H2O + Phosphatidylethanolamine (dihexadec-9enoyl, n-C16:1) -> 2-Acyl-sn-glycero-3-phosphoethanolamine (n-C16:1) + H+ + Hexadecenoate (n-C16:1)  (periplasm)

42. Phospholipase A1 (phosphatidylethanolamine, n-C18:0) (periplasm), EC 3.1.1.32
   H2O + Phosphatidylethanolamine (dioctadecanoyl, n-C18:0) -> 2-Acyl-sn-glycero-3-phosphoethanolamine (n-C18:0) + H+ + Octadecanoate (n-C18:0)  (periplasm)

43. Phospholipase A1 (phosphatidylethanolamine, n-C18:1) (periplasm)
   H2O + Phosphatidylethanolamine (dioctadec-11-enoyl, n-C18:1) -> 2-Acyl-sn-glycero-3-phosphoethanolamine (n-C18:1) + H+ + Octadecenoate (n-C18:1)  (periplasm)

44. Phospholipase A1 (phosphatidylglycerol, n-C12:0) (periplasm)
   H2O + Phosphatidylglycerol (didodecanoyl, n-C12:0) -> 2-Acyl-sn-glycero-3-phosphoglycerol (n-C12:0) + Dodecanoate (n-C12:0) + H+  (periplasm)

45. Phospholipase A1 (phosphatidylglycerol, n-C14:0) (periplasm)
   H2O + Phosphatidylglycerol (ditetradecanoyl, n-C14:0) -> 2-Acyl-sn-glycero-3-phosphoglycerol (n-C14:0) + H+ + Tetradecanoate (n-C14:0)  (periplasm)

46. Phospholipase A1 (phosphatidylglycerol, n-C14:1) (periplasm)
   H2O + Phosphatidylglycerol (ditetradec-7-enoyl, n-C14:1) -> 2-Acyl-sn-glycero-3-phosphoglycerol (n-C14:1) + H+ + Tetradecenoate (n-C14:1)  (periplasm)

47. Phospholipase A1 (phosphatidylglycerol, n-C16:1) (periplasm)
   H2O + Phosphatidylglycerol (dihexadec-9-enoyl, n-C16:1) -> 2-Acyl-sn-glycero-3-phosphoglycerol (n-C16:1) + H+ + Hexadecenoate (n-C16:1)  (periplasm)

48. Phospholipase A1 (phosphatidylglycerol, n-C18:0) (periplasm)
   H2O + Phosphatidylglycerol (dioctadecanoyl, n-C18:0) -> 2-Acyl-sn-glycero-3-phosphoglycerol (n-C18:0) + H+ + Octadecanoate (n-C18:0)  (periplasm)

49. Phospholipase A1 (phosphatidylglycerol, n-C18:1) (periplasm)
   H2O + Phosphatidylglycerol (dioctadec-11-enoyl, n-C18:1) -> 2-Acyl-sn-glycero-3-phosphoglycerol (n-C18:1) + H+ + Octadecenoate (n-C18:1)  (periplasm)

50. Sulfite reductase
   5 H+ + 3 NADH + Sulfite -> 3 H2O + Hydrogen sulfide + 3 NAD+  (cytosol)

Genes: WP_068266082.1, WP_068263769.1, WP_068265503.1, WP_068265629.1, WP_084349297.1, WP_068261733.1, WP_068262709.1, WP_068266232.1, WP_084349127.1, WP_084349092.1, WP_084349464.1, WP_084349351.1, WP_068261056.1

Subsystem: Glycerophospholipid metabolism